Nitrogen metabolism - Neoundibacterium parvum
KEGG pathway upv00910
Organism: Neoundibacterium parvum (Prokaryotes > Bacteria > Betaproteobacteria > Neoundibacterium)
The steps and any description are KEGG's general ones. This genome's genes are matched to them by orthology.
Class: Metabolism > Energy metabolism

Denitrification, nitrate => nitrogen (module M00529, complete in this genome)
Step 1: Nitrate <=> Nitrite. Nitrite + Acceptor + H2O <=> Nitrate + Reduced acceptor (R00798, EC 1.7.99.-). Catalysed by nitrate reductase / nitrite oxidoreductase, alpha subunit: EJN92_20645; nitrate reductase / nitrite oxidoreductase, beta subunit: narH (EJN92_20640); assimilatory nitrate reductase catalytic subunit: EJN92_16915; nitrate reductase gamma subunit: narI (EJN92_20630).
Step 2: Nitrite => Nitric oxide. Nitric oxide + H2O + Ferricytochrome c <=> Nitrite + Ferrocytochrome c + H+ (R00783, EC 1.7.2.1). Catalysed by nitrite reductase (NO-forming) / hydroxylamine reductase: EJN92_20550. Alternatively: Nitric oxide + H2O + Oxidized azurin <=> Nitrite + Reduced azurin + H+ (R00785, EC 1.7.2.1). Catalysed by nitrite reductase (NO-forming) / hydroxylamine reductase: EJN92_20550.
Step 3: Nitric oxide => Nitrous oxide. 2 Nitric oxide + 2 Ferrocytochrome c + 2 H+ <=> Nitrous oxide + 2 Ferricytochrome c + H2O (R00294, EC 1.7.2.5). Catalysed by nitric oxide reductase subunit C: EJN92_21010; nitric oxide reductase subunit B: EJN92_10615, EJN92_21015.
Step 4: Nitrous oxide => Nitrogen. Nitrogen + 2 Ferricytochrome c + H2O <=> Nitrous oxide + 2 Ferrocytochrome c + 2 H+ (R02804, EC 1.7.2.4). Catalysed by nitrous-oxide reductase: EJN92_11325.

Assimilatory nitrate reduction, nitrate => ammonia (module M00531, complete in this genome)
Step 1: Nitrate <=> Nitrite. Reaction R00798 (EJN92_20645, narH, EJN92_16915, narI), as in step 1 of module M00529.
Step 2: Nitrite => Ammonia. Ammonia + 3 NAD+ + 2 H2O <=> Nitrite + 3 NADH + 3 H+ (R00787, EC 1.7.1.4). Catalysed by nitrite reductase [NAD(P)H] small subunit: nirD (EJN92_16910); nitrite reductase [NAD(P)H] large subunit: EJN92_16905. Alternatively: Ammonia + 3 NADP+ + 2 H2O <=> Nitrite + 3 NADPH + 3 H+ (R00789, EC 1.7.1.4). Catalysed by nitrite reductase [NAD(P)H] small subunit: nirD; nitrite reductase [NAD(P)H] large subunit: EJN92_16905.

Further reactions
  Nitrate => Nitrite. Nitrate + Hydroquinone <=> Nitrite + Quinone + H2O (R09497, EC 1.7.5.1). Catalysed by nitrate reductase / nitrite oxidoreductase, alpha subunit: EJN92_20645; nitrate reductase / nitrite oxidoreductase, beta subunit: narH; nitrate reductase gamma subunit: narI.
  Ammonia => L-Glutamine. ATP + L-Glutamate + Ammonia <=> ADP + Orthophosphate + L-Glutamine (R00253, EC 6.3.1.2). Catalysed by glutamine synthetase: EJN92_19125, glnT (EJN92_19135), EJN92_19175, EJN92_19915, EJN92_20310.
  L-Glutamate <=> Ammonia. L-Glutamate + NAD+ + H2O <=> 2-Oxoglutarate + Ammonia + NADH + H+ (R00243, EC 1.4.1.2). Catalysed by glutamate dehydrogenase: EJN92_13050.
  L-Glutamate <=> Ammonia. L-Glutamate + NADP+ + H2O <=> 2-Oxoglutarate + Ammonia + NADPH + H+ (R00248, EC 1.4.1.13). Catalysed by glutamate synthase (NADPH) large chain: EJN92_12100; glutamate synthase (NADPH) small chain: EJN92_12105.
  L-Glutamine => L-Glutamate. 2 L-Glutamate + NADP+ <=> L-Glutamine + 2-Oxoglutarate + NADPH + H+ (R00114, EC 1.4.1.13). Catalysed by glutamate synthase (NADPH) large chain: EJN92_12100; glutamate synthase (NADPH) small chain: EJN92_12105.
  CO2 => HCO3-. HCO3- + H+ <=> CO2 + H2O (R10092, EC 4.2.1.1). Catalysed by carbonic anhydrase: EJN92_15090, EJN92_20605, EJN92_21295; carbonic anhydrase: EJN92_07055; carbonic anhydrase: EJN92_18760.
  HCO3- + Cyanate => Carbamate. Cyanate + H+ + HCO3- <=> CO2 + Carbamate (R03546, EC 4.2.1.104). Catalysed by cyanate lyase: cynS (EJN92_04620).
  Hydroxylamine => Ammonia. Ammonia + NAD+ + H2O <=> Hydroxylamine + NADH + H+ (R00143, EC 1.7.99.1). Catalysed by nitrite reductase (NO-forming) / hydroxylamine reductase: EJN92_20550.
  2-Nitropropane => Nitrite. Ethylnitronate + Oxygen + Reduced FMN <=> Acetaldehyde + Nitrite + FMN + H2O (R00025, EC 1.13.12.16). Catalysed by nitronate monooxygenase: EJN92_07060, EJN92_09025, EJN92_17955.

Other genes on the map
  EJN92_16900: NarK/NasA family nitrate transporter [K02575]
  EJN92_20650: NarK family nitrate/nitrite MFS transporter [K02575]
  EJN92_20655: NarK/NasA family nitrate transporter [K02575]
  EJN92_04600: nitrate ABC transporter substrate-binding protein [K15576]
  EJN92_04605: nitrate ABC transporter substrate-binding protein [K15576]
  EJN92_14985: nitrate ABC transporter substrate-binding protein [K15576]
  ntrB (EJN92_04610): nitrate ABC transporter, permease protein [K15577]
  ntrB (EJN92_14990): nitrate ABC transporter, permease protein [K15577]
  EJN92_04615: ABC transporter ATP-binding protein [K15578; EC 7.3.2.4]
  EJN92_14995: ABC transporter ATP-binding protein [K15578; EC 7.3.2.4]

Modules complete in this genome
  Denitrification, nitrate => nitrogen (M00529)
  Assimilatory nitrate reduction, nitrate => ammonia (M00531)
